One subsystem of Gut microbiome atlas model msp_1485, a genome-scale metabolic model of unclassified Christensenellaceae-Catabacteriaceae (metagenomic species pangenome msp_1485): 3 reactions.
The model file names no subsystems; reactions are grouped by the subsystem or pathway that their identifiers have in BiGG, VMH, KEGG or MetaCyc, so a group may be only a fragment of its pathway.

- H2O + Selenomethionine ⇌ NH3 + 2-Oxobutyrate + Methaneselenol in the cytosol. Selenomethionine methanethiol-lyase (deaminating) (EC 4.4.1.11), no gene assigned.
- H2O + Selenocystathionine → NH3 + Pyruvate + Selenohomocysteine in the cytosol. Selenocystathionine L-homocysteine-lyase (deaminating) (EC 4.4.1.8), no gene assigned.
- 3 NADPH + 3 H+ + Selenite → 3 H2O + 3 NADP + Selenide in the cytosol. Hydrogen selenide:NADP+ oxidoreductase (EC 1.8.1.-), no gene assigned.

Subsystem: Selenocompound metabolism